Organism: Homo sapiens
Evidence: text mining, prediction, high-throughput screens or automatic expansion of pathway diagrams; not curated as such by hand

Text-mined or predicted regulation:
CTCF (Transcriptional repressor CTCF) regulates transcription of [this gene product] [PAZAR, DoRothEA confidence D; PMID 20219941]
ETS1 (Protein C-ets-1) regulates transcription of [this gene product] [PAZAR, DoRothEA confidence D; PMID 20019798]
GATA2 (Endothelial transcription factor GATA-2) regulates transcription of [this gene product] [PAZAR, DoRothEA confidence D; PMID 21808000]
HNF4A (Hepatocyte nuclear factor 4-alpha) regulates transcription of [this gene product] [PAZAR, DoRothEA confidence D; PMID 21646355]
Transcription factors without a cited paper, each regulates transcription of [this gene product]: CREB3L1, CXXC4, KLF13, SREBF1, THAP1, ZHX2, ZKSCAN1, ZNF318 [ReMap, DoRothEA confidence D]; EGR1, ESR1, FOS, TFAP2C, ZNF263 [PAZAR, DoRothEA confidence D]; IRF1 [ENCODE-proximal, HOCOMOCO, JASPAR, ReMap, DoRothEA confidence C]; IRF2 [HOCOMOCO, JASPAR, ReMap, DoRothEA confidence C]

Target: ISG15
Identifier: P05161
Protein name: Ubiquitin-like protein ISG15